Arginine biosynthesis - Cupriavidus necator N-1
KEGG pathway cnc00220
Organism: Cupriavidus necator N-1 (Prokaryotes > Bacteria > Betaproteobacteria > Cupriavidus)
Derived from the reference map by orthology, which does not show that the pathway is active here.
Class: Metabolism > Amino acid metabolism

[Ornithine biosynthesis, glutamate => ornithine (module M00028, complete in this genome)]
Step 1: L-Glutamate => N-Acetyl-L-glutamate. Acetyl-CoA + L-Glutamate <=> CoA + N-Acetyl-L-glutamate (R00259, EC 2.3.1.1). Catalysed by amino-acid N-acetyltransferase: CNE_1c02750; glutamate N-acetyltransferase / amino-acid N-acetyltransferase: argJ (CNE_1c32010); amino-acid N-acetyltransferase: argA2 (CNE_1c22530).
Step 2: N-Acetyl-L-glutamate => N-Acetyl-L-glutamate 5-phosphate. ATP + N-Acetyl-L-glutamate <=> ADP + N-Acetyl-L-glutamate 5-phosphate (R02649, EC 2.7.2.8). Catalysed by acetylglutamate kinase: argB (CNE_1c01980).
Step 3: N-Acetyl-L-glutamate 5-phosphate => N-Acetyl-L-glutamate 5-semialdehyde. N-Acetyl-L-glutamate 5-semialdehyde + Orthophosphate + NADP+ <=> N-Acetyl-L-glutamate 5-phosphate + NADPH + H+ (R03443, EC 1.2.1.38). Catalysed by N-acetyl-gamma-glutamyl-phosphate reductase: argC (CNE_1c02080), argC (CNE_2c03520).
Step 4: N-Acetyl-L-glutamate 5-semialdehyde => N-Acetylornithine. N-Acetylornithine + 2-Oxoglutarate <=> N-Acetyl-L-glutamate 5-semialdehyde + L-Glutamate (R02283, EC 2.6.1.11). Catalysed by acetylornithine/N-succinyldiaminopimelate aminotransferase: argD (CNE_1c29790).
Step 5: N-Acetylornithine => L-Ornithine. N-Acetylornithine + H2O <=> Acetate + L-Ornithine (R00669, EC 3.5.1.16). Catalysed by acetylornithine deacetylase: argE (CNE_1c14800), argE1 (CNE_BB1p00680). Alternatively: N-Acetylornithine + L-Glutamate <=> L-Ornithine + N-Acetyl-L-glutamate (R02282, EC 2.3.1.35). Catalysed by glutamate N-acetyltransferase / amino-acid N-acetyltransferase: argJ.

[Ornithine-ammonia cycle (module M00978, complete in this genome)]
Step 1: Ammonia => L-Glutamine. ATP + L-Glutamate + Ammonia <=> ADP + Orthophosphate + L-Glutamine (R00253, EC 6.3.1.2). Catalysed by glutamine synthetase: glnA (CNE_2c05650).
Step 2: L-Glutamine => Carbamoyl phosphate. 2 ATP + L-Glutamine + HCO3- + H2O <=> 2 ADP + Orthophosphate + L-Glutamate + Carbamoyl phosphate (R00575, EC 6.3.5.5). Catalysed by carbamoyl-phosphate synthase large subunit: carB1 (CNE_1c23610); carbamoyl-phosphate synthase small subunit: carA (CNE_1c23630).
Step 3: Carbamoyl phosphate => L-Citrulline. Carbamoyl phosphate + L-Ornithine <=> Orthophosphate + L-Citrulline (R01398, EC 2.1.3.3). Catalysed by ornithine carbamoyltransferase: arcB3 (CNE_1c30190).
Step 4: L-Citrulline => N-(L-Arginino)succinate. ATP + L-Citrulline + L-Aspartate <=> AMP + Diphosphate + N-(L-Arginino)succinate (R01954, EC 6.3.4.5). Catalysed by argininosuccinate synthase: argG (CNE_2c24380).
Step 5: N-(L-Arginino)succinate => L-Arginine. N-(L-Arginino)succinate <=> Fumarate + L-Arginine (R01086, EC 4.3.2.1). Catalysed by argininosuccinate lyase: argH1 (CNE_1c16670), argH2 (CNE_1c28750).
Step 6: L-Arginine => CO2 + Ammonia. L-Arginine + 2 H2O <=> L-Ornithine + CO2 + 2 Ammonia (R13308, EC 3.5.3.27). Catalysed by arginine dihydrolase: CNE_1c06790.

[Further reactions]
* N-Acetyl-L-citrulline => L-Citrulline. N-Acetyl-L-citrulline + H2O <=> Acetate + L-Citrulline (R09107, EC 3.5.1.16). Catalysed by acetylornithine deacetylase: argE, argE1.
* L-Glutamate <=> Ammonia. L-Glutamate + NAD+ + H2O <=> 2-Oxoglutarate + Ammonia + NADH + H+ (R00243, EC 1.4.1.2, 1.4.1.3). Catalysed by glutamate dehydrogenase (NAD(P)+): gdhA (CNE_1c04930); glutamate dehydrogenase: gdhB (CNE_1c13800).
* L-Glutamate <=> Ammonia. L-Glutamate + NADP+ + H2O <=> 2-Oxoglutarate + Ammonia + NADPH + H+ (R00248, EC 1.4.1.3, 1.4.1.4). Catalysed by glutamate dehydrogenase (NAD(P)+): gdhA; glutamate dehydrogenase (NADP+): gdhA (CNE_2c19050).
* L-Glutamine => Ammonia. L-Glutamine + H2O <=> L-Glutamate + Ammonia (R00256, EC 3.5.1.38, 6.3.5.5). Catalysed by carbamoyl-phosphate synthase large subunit: carB1; carbamoyl-phosphate synthase small subunit: carA; glutamin-(asparagin-)ase: ansB2 (CNE_1c18890).
* Urea => Ammonia + HCO3-. Urea + 2 H2O <=> HCO3- + 2 Ammonia (R13420, EC 3.5.1.5). Catalysed by urease subunit alpha: ureC (CNE_1c10270); urease subunit beta: ureB (CNE_1c10260); urease subunit gamma: ureA (CNE_1c10240).
* 2-Oxoglutarate => L-Glutamate. L-Alanine + 2-Oxoglutarate <=> Pyruvate + L-Glutamate (R00258, EC 2.6.1.2). Catalysed by alanine-synthesizing transaminase: CNE_1c21720.
* 2-Oxoglutarate => L-Glutamate. L-Aspartate + 2-Oxoglutarate <=> Oxaloacetate + L-Glutamate (R00355, EC 2.6.1.1). Catalysed by aspartate aminotransferase: aatA1 (CNE_BB1p00650), aatA2 (CNE_BB1p09670), aatB (CNE_BB1p10300).

[Compounds on the reference map, across all species]
CO2; Ammonia; L-Glutamate; 2-Oxoglutarate; L-Aspartate; L-Arginine; L-Glutamine; L-Ornithine; Urea; Fumarate; Carbamoyl phosphate; HCO3-; L-Citrulline; N-Acetylornithine; N-Acetyl-L-glutamate; Urea-1-carboxylate; N-Acetyl-L-glutamate 5-semialdehyde; N-(L-Arginino)succinate; N-Acetyl-L-glutamate 5-phosphate; N-Acetyl-L-citrulline; LysW-L-glutamate; LysW-L-glutamyl 5-phosphate; LysW-L-glutamate 5-semialdehyde; LysW-L-ornithine

[Modules complete in this genome]
* Ornithine biosynthesis, glutamate => ornithine (M00028)
* Arginine biosynthesis, ornithine => arginine (M00844)
* Ornithine-ammonia cycle (M00978)

[Related pathways]
* Citrate cycle (TCA cycle); Pyrimidine metabolism; Alanine, aspartate and glutamate metabolism; Arginine and proline metabolism; D-Amino acid metabolism; Nitrogen metabolism
